A KEGG organism pathway
Organism: Schleiferilactobacillus harbinensis (Prokaryotes > Bacteria > Bacilli > Schleiferilactobacillus)
Projected from a reference pathway through KEGG orthologs, so not all of it need apply to this organism.

Reaction sequence 1 (genes listed for only part of it)
1) 5-Phospho-alpha-D-ribose 1-diphosphate + L-Glutamine => 5-Phosphoribosylamine. 5-Phosphoribosylamine + Diphosphate + L-Glutamate <=> L-Glutamine + 5-Phospho-alpha-D-ribose 1-diphosphate + H2O (R01072, EC 2.4.2.14). Catalysed by amidophosphoribosyltransferase: D1010_13960.
2) 5-Phosphoribosylamine => 5'-Phosphoribosylglycinamide. ATP + 5-Phosphoribosylamine + Glycine <=> ADP + Orthophosphate + 5'-Phosphoribosylglycinamide (R04144, EC 6.3.4.13). Catalysed by phosphoribosylamine---glycine ligase: purD (D1010_13985).
3) 5'-Phosphoribosylglycinamide => 5'-Phosphoribosyl-N-formylglycinamide. 10-Formyltetrahydrofolate + 5'-Phosphoribosylglycinamide <=> Tetrahydrofolate + 5'-Phosphoribosyl-N-formylglycinamide (R04325, EC 2.1.2.2). Catalysed by phosphoribosylglycinamide formyltransferase 1: D1010_13970.
4) 5'-Phosphoribosyl-N-formylglycinamide => 2-(Formamido)-N1-(5'-phosphoribosyl)acetamidine. ATP + 5'-Phosphoribosyl-N-formylglycinamide + L-Glutamine + H2O <=> ADP + Orthophosphate + 2-(Formamido)-N1-(5'-phosphoribosyl)acetamidine + L-Glutamate (R04463, EC 6.3.5.3). Catalysed by phosphoribosylformylglycinamidine synthase subunit PurS: purS (D1010_13945); phosphoribosylformylglycinamidine synthase subunit PurQ / glutaminase: purQ (D1010_13950); phosphoribosylformylglycinamidine synthase subunit PurL: purL (D1010_13955).
5) 2-(Formamido)-N1-(5'-phosphoribosyl)acetamidine => Aminoimidazole ribotide. ATP + 2-(Formamido)-N1-(5'-phosphoribosyl)acetamidine <=> ADP + Orthophosphate + Aminoimidazole ribotide (R04208, EC 6.3.3.1). Catalysed by phosphoribosylformylglycinamidine cyclo-ligase: D1010_13965.
6) Aminoimidazole ribotide => 5-Carboxyamino-1-(5-phospho-D-ribosyl)imidazole. ATP + Aminoimidazole ribotide + HCO3- <=> ADP + Orthophosphate + 5-Carboxyamino-1-(5-phospho-D-ribosyl)imidazole (R07404, EC 6.3.4.18). Catalysed by 5-(carboxyamino)imidazole ribonucleotide synthase: D1010_11745, purK (D1010_13935).
7) 5-Carboxyamino-1-(5-phospho-D-ribosyl)imidazole <=> 1-(5-Phospho-D-ribosyl)-5-amino-4-imidazolecarboxylate (R07405, EC 5.4.99.18). Catalysed by 5-(carboxyamino)imidazole ribonucleotide mutase: purE (D1010_13930).
8) 1-(5-Phospho-D-ribosyl)-5-amino-4-imidazolecarboxylate <=> 1-(5'-Phosphoribosyl)-5-amino-4-(N-succinocarboxamide)-imidazole. ATP + 1-(5-Phospho-D-ribosyl)-5-amino-4-imidazolecarboxylate + L-Aspartate <=> ADP + Orthophosphate + 1-(5'-Phosphoribosyl)-5-amino-4-(N-succinocarboxamide)-imidazole (R04591, EC 6.3.2.6). Catalysed by phosphoribosylaminoimidazole-succinocarboxamide synthase: D1010_13940.
9) 1-(5'-Phosphoribosyl)-5-amino-4-(N-succinocarboxamide)-imidazole <=> 1-(5'-Phosphoribosyl)-5-amino-4-imidazolecarboxamide. 1-(5'-Phosphoribosyl)-5-amino-4-(N-succinocarboxamide)-imidazole <=> Fumarate + 1-(5'-Phosphoribosyl)-5-amino-4-imidazolecarboxamide (R04559, EC 4.3.2.2). Catalysed by adenylosuccinate lyase: purB (D1010_11740).
10) 1-(5'-Phosphoribosyl)-5-amino-4-imidazolecarboxamide => 1-(5'-Phosphoribosyl)-5-formamido-4-imidazolecarboxamide. Reaction R04560 or R06975. No gene is listed for this step.
11) 1-(5'-Phosphoribosyl)-5-formamido-4-imidazolecarboxamide <=> IMP. Reaction R01127. No gene is listed for this step.

Reaction sequence 2 (genes listed for only part of it)
1) IMP => Xanthosine 5'-phosphate. IMP + NAD+ + H2O <=> Xanthosine 5'-phosphate + NADH + H+ (R01130, EC 1.1.1.205). Catalysed by IMP dehydrogenase: guaB (D1010_13455).
2) Xanthosine 5'-phosphate => GMP. ATP + Xanthosine 5'-phosphate + Ammonia <=> AMP + Diphosphate + GMP (R01230, EC 6.3.5.2). Catalysed by GMP synthase (glutamine-hydrolysing): guaA (D1010_12500). Alternatively: ATP + Xanthosine 5'-phosphate + L-Glutamine + H2O <=> AMP + Diphosphate + GMP + L-Glutamate (R01231, EC 6.3.5.2). Catalysed by GMP synthase (glutamine-hydrolysing): guaA.
3) GMP <=> GDP. ATP + GMP <=> ADP + GDP (R00332, EC 2.7.4.8). Catalysed by guanylate kinase: D1010_10705, D1010_12580.
4) GDP <=> GTP. Reaction R00330. No gene is listed for this step.

Reaction sequence 3 (genes listed for only part of it)
1) IMP => N6-(1,2-Dicarboxyethyl)-AMP. GTP + IMP + L-Aspartate <=> GDP + Orthophosphate + N6-(1,2-Dicarboxyethyl)-AMP (R01135, EC 6.3.4.4). Catalysed by adenylosuccinate synthase: D1010_00450.
2) N6-(1,2-Dicarboxyethyl)-AMP => AMP. N6-(1,2-Dicarboxyethyl)-AMP <=> Fumarate + AMP (R01083, EC 4.3.2.2). Catalysed by adenylosuccinate lyase: purB.
3) AMP <=> ADP. ATP + AMP <=> 2 ADP (R00127, EC 2.7.4.3). Catalysed by adenylate kinase: D1010_04245.
4) ADP <=> ATP. Reaction R00331. No gene is listed for this step.

Reaction sequence 4 (genes listed for only part of it)
1) GMP => Guanosine. Reaction R01227. No gene is listed for this step.
2) Guanosine <=> Guanine. Guanosine + Orthophosphate <=> Guanine + alpha-D-Ribose 1-phosphate (R02147, EC 2.4.2.1). Catalysed by purine-nucleoside phosphorylase: deoD (D1010_02830).
3) Guanine => Xanthine. Guanine + H2O <=> Xanthine + Ammonia (R01676, EC 3.5.4.3). Catalysed by guanine deaminase: D1010_07550.
4) Xanthine => Urate. Reaction R02103 or R02107. No gene is listed for this step.

Further reactions
  Adenosine => Inosine. Adenosine + H2O <=> Inosine + Ammonia (R01560, EC 3.5.4.4). Catalysed by adenosine deaminase: add (D1010_13300).
  Inosine <=> Hypoxanthine. Inosine + Orthophosphate <=> Hypoxanthine + alpha-D-Ribose 1-phosphate (R01863, EC 2.4.2.1). Catalysed by purine-nucleoside phosphorylase: deoD.
  D-Ribose 5-phosphate => 5-Phospho-alpha-D-ribose 1-diphosphate. ATP + D-Ribose 5-phosphate <=> AMP + 5-Phospho-alpha-D-ribose 1-diphosphate (R01049, EC 2.7.6.1). Catalysed by ribose-phosphate pyrophosphokinase: D1010_03670, prs (D1010_14065).
  1-(5'-Phosphoribosyl)-5-amino-4-imidazolecarboxamide <=> 5-Amino-4-imidazolecarboxyamide. 1-(5'-Phosphoribosyl)-5-amino-4-imidazolecarboxamide + Diphosphate <=> 5-Amino-4-imidazolecarboxyamide + 5-Phospho-alpha-D-ribose 1-diphosphate (R04378, EC 2.4.2.7). Catalysed by adenine phosphoribosyltransferase: D1010_10125.
  Adenine => Hypoxanthine. Adenine + H2O <=> Hypoxanthine + Ammonia (R01244, EC 3.5.4.2). Catalysed by adenine deaminase: D1010_02505.
  Hypoxanthine => IMP. IMP + Diphosphate <=> Hypoxanthine + 5-Phospho-alpha-D-ribose 1-diphosphate (R01132, EC 2.4.2.8). Catalysed by hypoxanthine phosphoribosyltransferase: hpt (D1010_03870).
  Adenine <=> Deoxyadenosine. Deoxyadenosine + Orthophosphate <=> Adenine + 2-Deoxy-D-ribose 1-phosphate (R02557, EC 2.4.2.1). Catalysed by purine-nucleoside phosphorylase: deoD.
  dAMP <=> dADP. ATP + dAMP <=> ADP + dADP (R01547, EC 2.7.4.3). Catalysed by adenylate kinase: D1010_04245.
  Deoxyadenosine => Deoxyinosine. Deoxyadenosine + H2O <=> Deoxyinosine + Ammonia (R02556, EC 3.5.4.4). Catalysed by adenosine deaminase: add.
  Deoxyinosine <=> Hypoxanthine. Deoxyinosine + Orthophosphate <=> Hypoxanthine + 2-Deoxy-D-ribose 1-phosphate (R02748, EC 2.4.2.1). Catalysed by purine-nucleoside phosphorylase: deoD.
  AMP <=> Adenine. AMP + Diphosphate <=> Adenine + 5-Phospho-alpha-D-ribose 1-diphosphate (R00190, EC 2.4.2.7). Catalysed by adenine phosphoribosyltransferase: D1010_10125.
  Adenosine <=> Adenine. Adenosine + Orthophosphate <=> Adenine + alpha-D-Ribose 1-phosphate (R01561, EC 2.4.2.1). Catalysed by purine-nucleoside phosphorylase: deoD.
  Xanthine => Xanthosine 5'-phosphate. Xanthosine 5'-phosphate + Diphosphate <=> Xanthine + 5-Phospho-alpha-D-ribose 1-diphosphate (R02142, EC 2.4.2.22, 2.4.2.8). Catalysed by hypoxanthine phosphoribosyltransferase: hpt; xanthine phosphoribosyltransferase: D1010_11755.
  Xanthosine <=> Xanthine. Xanthosine + Orthophosphate <=> Xanthine + alpha-D-Ribose 1-phosphate (R02297, EC 2.4.2.1). Catalysed by purine-nucleoside phosphorylase: deoD.
  ADP => dADP. dADP + Thioredoxin disulfide + H2O <=> Thioredoxin + ADP (R02017, EC 1.17.4.1). Catalysed by ribonucleoside-diphosphate reductase beta chain: nrdF (D1010_02945).
  P1,P4-Bis(5'-adenosyl)tetraphosphate => ATP. P1,P4-Bis(5'-adenosyl)tetraphosphate + H2O <=> ATP + AMP (R00184, EC 3.6.1.17). Catalysed by bis(5'-nucleosidyl)-tetraphosphatase: D1010_11340.
  ATP => dATP. ATP + Formate <=> dATP + CO2 + H2O (R11634, EC 1.1.98.6). Catalysed by ribonucleoside-triphosphate reductase (formate): nrdD (D1010_01650).
  GMP => IMP. IMP + Ammonia + NADP+ <=> GMP + NADPH + H+ (R01134, EC 1.7.1.7). Catalysed by GMP reductase: D1010_11070.
  Guanine => GMP. GMP + Diphosphate <=> Guanine + 5-Phospho-alpha-D-ribose 1-diphosphate (R01229, EC 2.4.2.22, 2.4.2.8). Catalysed by hypoxanthine phosphoribosyltransferase: hpt; xanthine phosphoribosyltransferase: D1010_11755.
  GDP => dGDP. dGDP + Thioredoxin disulfide + H2O <=> GDP + Thioredoxin (R02019, EC 1.17.4.1). Catalysed by ribonucleoside-diphosphate reductase beta chain: nrdF.
  dGMP <=> dGDP. ATP + dGMP <=> ADP + dGDP (R02090, EC 2.7.4.8). Catalysed by guanylate kinase: D1010_10705, D1010_12580.
  N6-Succino-2-amino-2'-deoxyadenylate => dZMP. N6-Succino-2-amino-2'-deoxyadenylate <=> dZMP + Fumarate (R12851, EC 4.3.2.2). Catalysed by adenylosuccinate lyase: purB.
  dZMP => dZDP. dZMP + ATP <=> dZDP + ADP (R12852, EC 2.7.4.8). Catalysed by guanylate kinase: D1010_10705, D1010_12580.
  Deoxyguanosine <=> Guanine. Deoxyguanosine + Orthophosphate <=> Guanine + 2-Deoxy-D-ribose 1-phosphate (R01969, EC 2.4.2.1). Catalysed by purine-nucleoside phosphorylase: deoD.
  GTP => Guanosine 3'-diphosphate 5'-triphosphate. ATP + GTP <=> AMP + Guanosine 3'-diphosphate 5'-triphosphate (R00429, EC 2.7.6.5). Catalysed by GTP diphosphokinase / guanosine-3',5'-bis(diphosphate) 3'-diphosphatase: D1010_09335; GTP pyrophosphokinase: D1010_05015.
  Guanosine 3'-diphosphate 5'-triphosphate <=> Guanosine 3',5'-bis(diphosphate). Guanosine 3'-diphosphate 5'-triphosphate + H2O <=> Guanosine 3',5'-bis(diphosphate) + Orthophosphate (R03409, EC 3.6.1.11, 3.6.1.40). Catalysed by exopolyphosphatase / guanosine-5'-triphosphate,3'-diphosphate pyrophosphatase: D1010_03460, ppx (D1010_03470).
  Guanosine 3',5'-bis(diphosphate) <=> GDP. Guanosine 3',5'-bis(diphosphate) + H2O <=> GDP + Diphosphate (R00336, EC 3.1.7.2). Catalysed by GTP diphosphokinase / guanosine-3',5'-bis(diphosphate) 3'-diphosphatase: D1010_09335.
  GTP => P1,P4-Bis(5'-guanosyl) tetraphosphate. P1,P4-Bis(5'-guanosyl) tetraphosphate + H2O <=> GTP + GMP (R01232, EC 3.6.1.17). Catalysed by bis(5'-nucleosidyl)-tetraphosphatase: D1010_11340.
  GTP => dGTP. GTP + Formate <=> dGTP + CO2 + H2O (R11633, EC 1.1.98.6). Catalysed by ribonucleoside-triphosphate reductase (formate): nrdD.
  ADP-ribose => D-Ribose 5-phosphate. ADP-ribose + H2O <=> AMP + D-Ribose 5-phosphate (R01054, EC 3.6.1.13, 3.6.1.-). Catalysed by ADP-ribose diphosphatase: D1010_08020, D1010_08650.
  alpha-D-Ribose 1-phosphate <=> D-Ribose 5-phosphate (R01057, EC 5.4.2.2, 5.4.2.7). Catalysed by phosphoglucomutase: D1010_05250; phosphopentomutase: D1010_02825.
  P1,P4-Bis(5'-xanthosyl) tetraphosphate => XTP. P1,P4-Bis(5'-xanthosyl) tetraphosphate + H2O <=> XTP + Xanthosine 5'-phosphate (R02805, EC 3.6.1.17). Catalysed by bis(5'-nucleosidyl)-tetraphosphatase: D1010_11340.
  2',3'-Cyclic AMP => 3'-AMP. 2',3'-Cyclic AMP + H2O <=> 3'-AMP (R03537, EC 3.1.4.16). Catalysed by 2',3'-cyclic-nucleotide 2'-phosphodiesterase / 3'-nucleotidase: D1010_08275.
  3'-AMP => Adenosine. 3'-AMP + H2O <=> Adenosine + Orthophosphate (R01562, EC 3.1.3.6). Catalysed by 2',3'-cyclic-nucleotide 2'-phosphodiesterase / 3'-nucleotidase: D1010_08275.
  2',3'-Cyclic GMP => Guanosine 3'-phosphate. 2',3'-Cyclic GMP + H2O <=> Guanosine 3'-phosphate (R05135, EC 3.1.4.16). Catalysed by 2',3'-cyclic-nucleotide 2'-phosphodiesterase / 3'-nucleotidase: D1010_08275.
  Guanosine 3'-phosphate => Guanosine. Guanosine 3'-phosphate + H2O <=> Guanosine + Orthophosphate (R02148, EC 3.1.3.6). Catalysed by 2',3'-cyclic-nucleotide 2'-phosphodiesterase / 3'-nucleotidase: D1010_08275.

This pathway is Purine metabolism - Schleiferilactobacillus harbinensis.
KEGG pathway lhb00230
Class: Metabolism > Nucleotide metabolism

Modules complete in this genome
  PRPP biosynthesis, ribose-5P => PRPP (M00005)
